Pathway: Arginine and proline metabolism - Microcaecilia unicolor
KEGG pathway muo00330
Organism: Microcaecilia unicolor (Eukaryotes > Animals > Amphibians > Gymnophiona)
Genes are placed on KEGG's reference pathway by orthology. The organism may not use every step.
Class: Metabolism > Amino acid metabolism

Proline metabolism (module M00972, complete in this genome)
1. L-Ornithine <=> L-Glutamate 5-semialdehyde. L-Ornithine + 2-Oxoglutarate <=> L-Glutamate 5-semialdehyde + L-Glutamate (R00667, EC 2.6.1.13). Catalysed by ornithine--oxo-acid transaminase: 115461685, 115461716.
2. L-Glutamate 5-semialdehyde <=> (S)-1-Pyrroline-5-carboxylate. L-Glutamate 5-semialdehyde <=> (S)-1-Pyrroline-5-carboxylate + H2O (R03314). Non-enzymatic.
3. (S)-1-Pyrroline-5-carboxylate <=> L-Proline. L-Proline + NAD+ <=> (S)-1-Pyrroline-5-carboxylate + NADH + H+ (R01248, EC 1.5.1.2). Catalysed by pyrroline-5-carboxylate reductase: PYCR3 (115480937), 115482576. Alternatively: L-Proline + NADP+ <=> (S)-1-Pyrroline-5-carboxylate + NADPH + H+ (R01251, EC 1.5.1.2). Catalysed by pyrroline-5-carboxylate reductase: PYCR3, 115482576.
4. L-Proline => (S)-1-Pyrroline-5-carboxylate. L-Proline + Quinone <=> (S)-1-Pyrroline-5-carboxylate + Hydroquinone (R01253, EC 1.5.5.2). Catalysed by proline dehydrogenase: PRODH (115479528).

Creatine pathway (module M00047, complete in this genome)
1. L-Arginine <=> Guanidinoacetate. L-Arginine + Glycine <=> L-Ornithine + Guanidinoacetate (R00565, EC 2.1.4.1). Catalysed by glycine amidinotransferase: GATM (115459815).
2. Guanidinoacetate => Creatine. S-Adenosyl-L-methionine + Guanidinoacetate <=> S-Adenosyl-L-homocysteine + Creatine (R01883, EC 2.1.1.2). Catalysed by guanidinoacetate N-methyltransferase: GAMT (115479445).
3. Creatine => Phosphocreatine. ATP + Creatine <=> ADP + Phosphocreatine (R01881, EC 2.7.3.2). Catalysed by creatine kinase: CKMT1A (115459842), CKB (115477402); creatine kinase M-type: CKM (115479661).
4. Phosphocreatine => Creatinine. Phosphocreatine <=> Creatinine + Orthophosphate (R07420). Non-enzymatic.

Proline biosynthesis, glutamate => proline (module M00015, complete in this genome)
1. L-Glutamate => L-Glutamyl 5-phosphate. ATP + L-Glutamate <=> ADP + L-Glutamyl 5-phosphate (R00239, EC 2.7.2.11). Catalysed by delta-1-pyrroline-5-carboxylate synthetase: ALDH18A1 (115470050).
2. L-Glutamyl 5-phosphate => L-Glutamate 5-semialdehyde. L-Glutamate 5-semialdehyde + Orthophosphate + NADP+ <=> L-Glutamyl 5-phosphate + NADPH + H+ (R03313, EC 1.2.1.41). Catalysed by delta-1-pyrroline-5-carboxylate synthetase: ALDH18A1.
3. L-Glutamate 5-semialdehyde <=> (S)-1-Pyrroline-5-carboxylate. L-Glutamate 5-semialdehyde <=> (S)-1-Pyrroline-5-carboxylate + H2O (R03314). Non-enzymatic.
4. (S)-1-Pyrroline-5-carboxylate <=> L-Proline. Reaction R01251 (PYCR3, 115482576), as in step 3 of module M00972.

Polyamine biosynthesis, arginine => ornithine => putrescine (module M00134, complete in this genome)
1. L-Arginine => L-Ornithine. L-Arginine + H2O <=> L-Ornithine + Urea (R00551, EC 3.5.3.1). Catalysed by arginase: ARG1 (115465807), ARG2 (115478226).
2. L-Ornithine => Putrescine. L-Ornithine <=> Putrescine + CO2 (R00670, EC 4.1.1.17). Catalysed by ornithine decarboxylase: ODC1 (115467146).

GABA biosynthesis, eukaryotes, putrescine => GABA (module M00135, complete in this genome)
1. Putrescine => N-Acetylputrescine. Reaction R01156. No gene is listed for this step.
2. N-Acetylputrescine => N4-Acetylaminobutanal. N-Acetylputrescine + H2O + Oxygen <=> N4-Acetylaminobutanal + Ammonia + Hydrogen peroxide (R04025, EC 1.4.3.4). Catalysed by monoamine oxidase: 115458927, 115469568, 115469747.
3. N4-Acetylaminobutanal => 4-Acetamidobutanoate. N4-Acetylaminobutanal + NAD+ + H2O <=> 4-Acetamidobutanoate + NADH + H+ (R05050, EC 1.2.1.3). Catalysed by aldehyde dehydrogenase (NAD+): ALDH16A1 (115466580), 115479552, 115479553, 115479717, ALDH3A2 (115482447); aldehyde dehydrogenase family 9 member A1: ALDH9A1 (115471969); aldehyde dehydrogenase family 7 member A1: ALDH7A1 (115463235).
4. 4-Acetamidobutanoate => 4-Aminobutanoate. Reaction R01987. No gene is listed for this step.

Polyamine biosynthesis, arginine => agmatine => putrescine => spermidine (module M00133, partly present)
1. L-Arginine => Agmatine. Reaction R00566. No gene is listed for this step.
2. Agmatine => Putrescine. Reaction R01157. No gene is listed for this step.
3. New starting compound: S-Adenosyl-L-methionine => S-Adenosylmethioninamine. S-Adenosyl-L-methionine + H+ <=> S-Adenosylmethioninamine + CO2 (R00178, EC 4.1.1.50). Catalysed by S-adenosylmethionine decarboxylase: AMD1 (115467339).
4. S-Adenosylmethioninamine + Putrescine => Spermidine. S-Adenosylmethioninamine + Putrescine <=> 5'-Methylthioadenosine + Spermidine (R01920, EC 2.5.1.16). Catalysed by spermidine synthase: SRM (115456700).

Further reactions
  L-Glutamate 5-semialdehyde => L-Glutamate. L-Glutamate 5-semialdehyde + NADP+ + H2O <=> L-Glutamate + NADPH + H+ (R13148, EC 1.2.1.88). Catalysed by 1-pyrroline-5-carboxylate dehydrogenase: ALDH4A1 (115456888).
  L-Arginine => N(omega)-Hydroxyarginine. L-Arginine + Oxygen + NADPH + H+ <=> N(omega)-Hydroxyarginine + NADP+ + H2O (R00558, EC 1.14.13.39). Catalysed by nitric-oxide synthase, brain: NOS1 (115480833); nitric-oxide synthase, inducible: NOS2 (115482590); nitric-oxide synthase, endothelial: NOS3 (115465186).
  N(omega)-Hydroxyarginine => Nitric oxide. NADPH + 2 N(omega)-Hydroxyarginine + 2 Oxygen + H+ <=> NADP+ + 2 Nitric oxide + 2 L-Citrulline + 2 H2O (R00111, EC 1.14.13.39). Catalysed by nitric-oxide synthase, brain: NOS1; nitric-oxide synthase, inducible: NOS2; nitric-oxide synthase, endothelial: NOS3.
  4-Guanidinobutanoate <=> 4-Aminobutanoate. 4-Guanidinobutanoate + H2O <=> 4-Aminobutanoate + Urea (R01990, EC 3.5.3.7). Catalysed by taurocyamine/4-guanidinobutanoate/3-guanidinopropanoate hydrolase: AGMAT (115456666).
  4-Aminobutanoate => 4-Guanidinobutanoate. L-Arginine + 4-Aminobutanoate <=> L-Ornithine + 4-Guanidinobutanoate (R01989, EC 2.1.4.1). Catalysed by glycine amidinotransferase: GATM.
  4-Aminobutanoate <=> Homocarnosine. ATP + L-Histidine + 4-Aminobutanoate <=> ADP + Orthophosphate + Homocarnosine (R01991, EC 6.3.2.11). Catalysed by carnosine synthase: CARNS1 (115456520).
  4-Aminobutanoate => Homocarnosine. Homocarnosine + H2O <=> 4-Aminobutanoate + L-Histidine (R01992, EC 3.4.13.18, 3.4.13.20). Catalysed by beta-Ala-His dipeptidase: 115475709; cytosolic nonspecific dipeptidase: 115475702.
  Putrescine => 4-Aminobutyraldehyde. Putrescine + Oxygen + H2O <=> 4-Aminobutyraldehyde + Ammonia + Hydrogen peroxide (R01151, EC 1.4.3.22). Catalysed by diamine oxidase: AOC1 (115465224).
  4-Aminobutyraldehyde => 4-Aminobutanoate. 4-Aminobutyraldehyde + NADP+ + H2O <=> 4-Aminobutanoate + NADPH + H+ (R01986, EC 1.2.1.3). Catalysed by aldehyde dehydrogenase (NAD+): ALDH16A1, 115479552, 115479553, 115479717, ALDH3A2; aldehyde dehydrogenase family 9 member A1: ALDH9A1; aldehyde dehydrogenase family 7 member A1: ALDH7A1.
  4-Aminobutyraldehyde => 4-Aminobutanoate. 4-Aminobutyraldehyde + NAD+ + H2O <=> 4-Aminobutanoate + NADH + H+ (R02549, EC 1.2.1.3). Catalysed by aldehyde dehydrogenase (NAD+): ALDH16A1, 115479552, 115479553, 115479717, ALDH3A2; aldehyde dehydrogenase family 9 member A1: ALDH9A1; aldehyde dehydrogenase family 7 member A1: ALDH7A1.
  Putrescine => N-Acetylputrescine. Acetyl-CoA + Putrescine <=> CoA + N-Acetylputrescine (R01154, EC 2.3.1.57). Catalysed by diamine N-acetyltransferase: SAT2 (115457485), 115457488, SAT1 (115469514).
  S-Adenosylmethioninamine + Spermidine => Spermine. S-Adenosylmethioninamine + Spermidine <=> 5'-Methylthioadenosine + Spermine (R02869, EC 2.5.1.22). Catalysed by spermine synthase: SMS (115469520).
  Spermine => Spermidine. Spermine + Oxygen + H2O <=> Spermidine + 3-Aminopropanal + Hydrogen peroxide (R09076, EC 1.5.3.16). Catalysed by spermine oxidase: SMOX (115461291).
  L-Glutamate 5-semialdehyde => L-Glutamate. L-Glutamate 5-semialdehyde + NAD+ + H2O <=> L-Glutamate + NADH + H+ (R00245, EC 1.2.1.88). Catalysed by 1-pyrroline-5-carboxylate dehydrogenase: ALDH4A1.
  (S)-1-Pyrroline-5-carboxylate => L-Glutamate. (S)-1-Pyrroline-5-carboxylate + NAD+ + 2 H2O <=> L-Glutamate + NADH + H+ (R00707, EC 1.2.1.88). Catalysed by 1-pyrroline-5-carboxylate dehydrogenase: ALDH4A1.
  L-Proline => Hydroxyproline. L-Proline + 2-Oxoglutarate + Oxygen <=> Hydroxyproline + Succinate + CO2 (R01252, EC 1.14.11.2). Catalysed by prolyl 4-hydroxylase: P4HA3 (115468359), P4HA1 (115470358), P4HA2 (115475408).
  Hydroxyproline => L-1-Pyrroline-3-hydroxy-5-carboxylate. Hydroxyproline + Quinone <=> L-1-Pyrroline-3-hydroxy-5-carboxylate + Hydroquinone (R03295, EC 1.5.5.3). Catalysed by hydroxyproline dehydrogenase: PRODH2 (115474312).
  L-1-Pyrroline-3-hydroxy-5-carboxylate => Hydroxyproline. Hydroxyproline + NAD+ <=> L-1-Pyrroline-3-hydroxy-5-carboxylate + NADH + H+ (R03291, EC 1.5.1.2). Catalysed by pyrroline-5-carboxylate reductase: PYCR3, 115482576.
  L-1-Pyrroline-3-hydroxy-5-carboxylate => Hydroxyproline. Hydroxyproline + NADP+ <=> L-1-Pyrroline-3-hydroxy-5-carboxylate + NADPH + H+ (R03293, EC 1.5.1.2). Catalysed by pyrroline-5-carboxylate reductase: PYCR3, 115482576.
  L-4-Hydroxyglutamate semialdehyde => L-erythro-4-Hydroxyglutamate. L-erythro-4-Hydroxyglutamate + NADH + H+ <=> L-4-Hydroxyglutamate semialdehyde + NAD+ + H2O (R05051, EC 1.2.1.88). Catalysed by 1-pyrroline-5-carboxylate dehydrogenase: ALDH4A1.
  L-erythro-4-Hydroxyglutamate => (4R)-4-Hydroxy-2-oxoglutarate. L-erythro-4-Hydroxyglutamate + 2-Oxoglutarate <=> (4R)-4-Hydroxy-2-oxoglutarate + L-Glutamate (R05052, EC 2.6.1.1). Catalysed by aspartate aminotransferase, cytoplasmic: GOT1L1 (115468110), GOT1 (115470044); aspartate aminotransferase, mitochondrial: GOT2 (115470422).
  (4R)-4-Hydroxy-2-oxoglutarate => Glyoxylate + Pyruvate. (4R)-4-Hydroxy-2-oxoglutarate <=> Pyruvate + Glyoxylate (R00471, EC 4.1.3.16). Catalysed by 4-hydroxy-2-oxoglutarate aldolase: 115459261, HOGA1 (115470032).
  L-1-Pyrroline-3-hydroxy-5-carboxylate => L-erythro-4-Hydroxyglutamate. L-1-Pyrroline-3-hydroxy-5-carboxylate + NAD+ + 2 H2O <=> L-erythro-4-Hydroxyglutamate + NADH + H+ (R04444, EC 1.2.1.88). Catalysed by 1-pyrroline-5-carboxylate dehydrogenase: ALDH4A1.
  L-1-Pyrroline-3-hydroxy-5-carboxylate => L-erythro-4-Hydroxyglutamate. L-1-Pyrroline-3-hydroxy-5-carboxylate + NADP+ + 2 H2O <=> L-erythro-4-Hydroxyglutamate + NADPH + H+ (R04445, EC 1.2.1.88). Catalysed by 1-pyrroline-5-carboxylate dehydrogenase: ALDH4A1.
  D-Proline => 1-Pyrroline-2-carboxylate. D-Proline + Oxygen <=> 1-Pyrroline-2-carboxylate + Hydrogen peroxide (R02894, EC 1.4.3.3). Catalysed by D-amino-acid oxidase: 115479103, DAO (115479408).
  Peptide => L-Proline. Peptide + H2O <=> L-Proline + Peptide (R00135, EC 3.4.11.5). Catalysed by cytosol aminopeptidase: LAP3 (115461428).
  trans-3-Hydroxy-L-proline => 1-Pyrroline-2-carboxylate. trans-3-Hydroxy-L-proline <=> 1-Pyrroline-2-carboxylate + H2O (R04374, EC 4.2.1.77). Catalysed by trans-L-3-hydroxyproline dehydratase: L3HYPDH (115477220).

Modules complete in this genome
  Polyamine biosynthesis, arginine => ornithine => putrescine (M00134)
  GABA biosynthesis, eukaryotes, putrescine => GABA (M00135)
  Creatine pathway (M00047)
  Proline biosynthesis, glutamate => proline (M00015)
  Proline degradation, proline => glutamate (M00970)
  Proline metabolism (M00972)
